IMP biosynthesis via de novo pathway in Paludisphaera borealis

Class: Purine metabolism. Proteins placed by automatic annotation (unreviewed entries).

Sub-pathway: IMP from 5-formamido-1-(5-phospho-D-ribosyl)imidazole-4-carboxamide
Step 1 of 1: IMP cyclohydrolase (EC 3.5.4.10); phosphoribosylaminoimidazolecarboxamide formyltransferase (EC 2.1.2.3). Genes: purH (BSF38_01465, A0A1U7CM96)
  IMP + H2O = 5-formamido-1-(5-phospho-D-ribosyl)imidazole-4-carboxamide [RHEA:18445]
  (6R)-10-formyltetrahydrofolate + 5-amino-1-(5-phospho-beta-D-ribosyl)imidazole-4-carboxamide = 5-formamido-1-(5-phospho-D-ribosyl)imidazole-4-carboxamide + (6S)-5,6,7,8-tetrahydrofolate [RHEA:22192]

Sub-pathway: N(1)-(5-phospho-D-ribosyl)glycinamide from 5-phospho-alpha-D-ribose 1-diphosphate
Step 1 of 2: amidophosphoribosyltransferase (EC 2.4.2.14). Genes: purF (BSF38_01219, A0A1U7CLF2)
  5-phospho-beta-D-ribosylamine + L-glutamate + diphosphate = 5-phospho-alpha-D-ribose 1-diphosphate + L-glutamine + H2O [RHEA:14905]
Step 2 of 2: phosphoribosylamine--glycine ligase (EC 6.3.4.13). Genes: purD (BSF38_04756, A0A1U7CWD4)
  5-phospho-beta-D-ribosylamine + glycine + ATP = N(1)-(5-phospho-beta-D-ribosyl)glycinamide + ADP + phosphate + H(+) [RHEA:17453]

Sub-pathway: N(2)-formyl-N(1)-(5-phospho-D-ribosyl)glycinamide from N(1)-(5-phospho-D-ribosyl)glycinamide (10-formyl THF route)
Step 1 of 1: phosphoribosylglycinamide formyltransferase 1 (EC 2.1.2.2). Genes: purN (BSF38_02741, A0A1U7CQP9)
  N(1)-(5-phospho-beta-D-ribosyl)glycinamide + (6R)-10-formyltetrahydrofolate = N(2)-formyl-N(1)-(5-phospho-beta-D-ribosyl)glycinamide + (6S)-5,6,7,8-tetrahydrofolate + H(+) [RHEA:15053]

Sub-pathway: 5-amino-1-(5-phospho-D-ribosyl)imidazole from N(2)-formyl-N(1)-(5-phospho-D-ribosyl)glycinamide
Step 1 of 2: phosphoribosylformylglycinamidine synthase (EC 6.3.5.3). Genes: purL_1 (BSF38_05666, A0A1U7CYU7)
  N(2)-formyl-N(1)-(5-phospho-beta-D-ribosyl)glycinamide + L-glutamine + ATP + H2O = 2-formamido-N(1)-(5-O-phospho-beta-D-ribosyl)acetamidine + L-glutamate + ADP + phosphate + H(+) [RHEA:17129]
Step 2 of 2: phosphoribosylformylglycinamidine cyclo-ligase (EC 6.3.3.1). Genes: purM (BSF38_04411, A0A1U7CVD3)
  2-formamido-N(1)-(5-O-phospho-beta-D-ribosyl)acetamidine + ATP = 5-amino-1-(5-phospho-beta-D-ribosyl)imidazole + ADP + phosphate + H(+) [RHEA:23032]

Sub-pathway: 5-amino-1-(5-phospho-D-ribosyl)imidazole-4-carboxylate from 5-amino-1-(5-phospho-D-ribosyl)imidazole (N5-CAIR route)
Step 1 of 2: 5-(carboxyamino)imidazole ribonucleotide synthase (EC 6.3.4.18). Genes: purK (BSF38_05305, A0A1U7CXX1)
  5-amino-1-(5-phospho-beta-D-ribosyl)imidazole + hydrogencarbonate + ATP = 5-carboxyamino-1-(5-phospho-D-ribosyl)imidazole + ADP + phosphate + 2 H(+) [RHEA:19317]
Step 2 of 2: 5-(carboxyamino)imidazole ribonucleotide mutase (EC 5.4.99.18). Genes: purE_2 (BSF38_05304, A0A1U7CXV7)
  5-carboxyamino-1-(5-phospho-D-ribosyl)imidazole + H(+) = 5-amino-1-(5-phospho-D-ribosyl)imidazole-4-carboxylate [RHEA:13193]

Sub-pathway: 5-amino-1-(5-phospho-D-ribosyl)imidazole-4-carboxamide from 5-amino-1-(5-phospho-D-ribosyl)imidazole-4-carboxylate
Step 1 of 2: phosphoribosylaminoimidazolesuccinocarboxamide synthase (EC 6.3.2.6). Genes: purC (BSF38_04274, A0A1U7CUW7)
  5-amino-1-(5-phospho-D-ribosyl)imidazole-4-carboxylate + L-aspartate + ATP = (2S)-2-[5-amino-1-(5-phospho-beta-D-ribosyl)imidazole-4-carboxamido]succinate + ADP + phosphate + 2 H(+) [RHEA:22628]
Step 2 of 2: adenylosuccinate lyase (EC 4.3.2.2). Genes: purB (BSF38_04014, A0A1U7CU80)
  (2S)-2-[5-amino-1-(5-phospho-beta-D-ribosyl)imidazole-4-carboxamido]succinate = 5-amino-1-(5-phospho-beta-D-ribosyl)imidazole-4-carboxamide + fumarate [RHEA:23920]
  N(6)-(1,2-dicarboxyethyl)-AMP = fumarate + AMP [RHEA:16853]
